One subsystem of Chlorella Ohadii GEM (fayazsoleymani/c_ohadii_GEM), a genome-scale metabolic model of Chlorella ohadii: 12 reactions and 16 genes.
The model file names no subsystems; reactions are grouped by the subsystem or pathway that their identifiers have in BiGG, VMH, KEGG or MetaCyc, so a group may be only a fragment of its pathway.

1. RXN-12547, EC 2.3.1.76
   palmitoyl-CoA [endoplasmicReticulum] + all-trans-retinol [endoplasmicReticulum] -> pmet_RXN-12547 [0]
   Genes: KAI7841389.1 or KAI7841390.1
   KEGG R02367

2. rxn11900
   oxygen + all-trans-retinoate + [Reduced NADPH---hemoprotein reductase] -> all-trans-18-Hydroxyretinoic acid + H2O + [Oxidized NADPH---hemoprotein reductase]  (endoplasmicReticulum)
   Genes: KAI7842088.1 or KAI7837525.1 or KAI7837331.1 or KAI7836607.1 or KAI7840956.1 or KAI7846437.1 or KAI7836525.1 or KAI7836150.1 or KAI7841363.1

3. rxn03415
   Bathorhodopsin -> Lumirhodopsin  (cytoplasm)

4. rxn04144
   Lumirhodopsin -> Metarhodopsin  (cytoplasm)

5. R08391_mitochondrion
   H+ + NADPH + oxygen + all-trans-retinoate -> H2O + NADP+ + all-trans-5,6-Epoxyretinoic acid  (mitochondrion)
   Genes: KAI7842088.1 or KAI7836150.1 or KAI7836525.1 or KAI7836607.1 or KAI7837331.1 or KAI7837525.1 or KAI7840956.1 or KAI7841363.1

6. all-trans-retinal dehydrogenase_mitochondrion, EC 1.2.1.36
   H2O [mitochondrion] + NAD+ [mitochondrion] + Retinal [mitochondrion] -> pmet_RETINAL-DEHYDROGENASE-RXN [0]
   Genes: KAI7838277.1 or KAI7843054.1 or KAI7843680.1 or KAI7845087.1
   KEGG R02123 Closed in the default model.

7. Palmitoyl-CoA:retinol O-acyltransferase
   4.70111e-05 prot_KAI7841390.1 + pmet_R08381 ->  (0)

8. Palmitoyl-CoA:retinol O-acyltransferase
   5.14027e-05 prot_KAI7841389.1 + pmet_R08381 ->  (0)

9. Palmitoyl-CoA:retinol O-acyltransferase
   5.96524e-05 prot_KAI7841390.1 [0] + pmet_R08381 [boundary] ->

10. Palmitoyl-CoA:retinol O-acyltransferase
   6.33118e-05 prot_KAI7841389.1 [0] + pmet_R08381 [boundary] ->

11. retinal:NAD+ oxidoreductase
   NAD+ + H2O + 9-cis-Retinal -> 9-cis-Retinoic acid + NADH + H+  (cytoplasm)
   Genes: KAI7838277.1 or KAI7843054.1 or KAI7843680.1 or KAI7845087.1

12. retinal:oxygen oxidoreductase
   9-cis-Retinoic acid + hydrogen peroxide -> oxygen + H2O + 9-cis-Retinal  (cytoplasm)
   Genes: KAI7844612.1

Subsystem: Retinol metabolism